O-Antigen nucleotide sugar biosynthesis - Poseidonibacter parvus
KEGG pathway alp00541
Organism: Poseidonibacter parvus (Prokaryotes > Bacteria > Campylobacterota > Poseidonibacter)
Derived from the reference map by orthology, which does not show that the pathway is active here.
Class: Metabolism > Glycan biosynthesis and metabolism

The O-antigen is a repetitive glycan polymer with a repeat unit of two to six sugar residues, and comprises the outermost and immunogenic domain of the lipopolysaccharide (map00540). Most of the sugar residues are derived from nucleotide sugars and the genes for their biosynthesis seem to be well conserved among Gram-negative bacterial species. They include UDP-sugars synthesized from Glc-1P via UDP-Glc or from GlcNAc-1P via UDP-GlcNAc, GDP-sugars synthesized from Fru-6P via GDP-Man, and dTDP-sugars and CDP-sugars synthesized from Glc-1P via dTDP-Glc and CDP-Glc, respectively. CMP-sugars are also synthesized from UDP-GlcNAc. The O-antigen nucleotide sugar biosynthesis genes often form gene clusters with glycosyltransferase genes and other processing genes such as for translocation and polymerization.

[dTDP-L-Rha biosynthesis, Glc-1P => dTDP-L-Rha (module M00793, complete in this genome)]
1) D-Glucose 1-phosphate => dTDP-glucose. dTTP + D-Glucose 1-phosphate <=> Diphosphate + dTDP-glucose (R02328, EC 2.7.7.24). Catalysed by glucose-1-phosphate thymidylyltransferase: LPB137_09885, LPB137_11860, LPB137_10355.
2) dTDP-glucose => dTDP-4-oxo-6-deoxy-D-glucose. dTDP-glucose <=> dTDP-4-oxo-6-deoxy-D-glucose + H2O (R06513, EC 4.2.1.46). Catalysed by dTDP-glucose 4,6-dehydratase: LPB137_09880, LPB137_11840, LPB137_10370.
3) dTDP-4-oxo-6-deoxy-D-glucose <=> dTDP-4-dehydro-beta-L-rhamnose (R06514, EC 5.1.3.13). Catalysed by dTDP-4-dehydrorhamnose 3,5-epimerase: LPB137_11855, LPB137_10360.
4) dTDP-4-dehydro-beta-L-rhamnose => dTDP-L-rhamnose. dTDP-L-rhamnose + NADP+ <=> dTDP-4-dehydro-beta-L-rhamnose + NADPH + H+ (R02777, EC 1.1.1.133). Catalysed by dTDP-4-dehydrorhamnose reductase: LPB137_11850, LPB137_10365.

[GDP-L-Fuc biosynthesis, GDP-Man => GDP-L-Fuc (module M01016, complete in this genome)]
1) GDP-mannose => GDP-4-dehydro-6-deoxy-D-mannose. GDP-mannose <=> GDP-4-dehydro-6-deoxy-D-mannose + H2O (R00888, EC 4.2.1.47). Catalysed by GDPmannose 4,6-dehydratase: LPB137_09910.
2) GDP-4-dehydro-6-deoxy-D-mannose => GDP-L-fucose. GDP-L-fucose + NADP+ <=> GDP-4-dehydro-6-deoxy-D-mannose + NADPH + H+ (R05692, EC 1.1.1.271). Catalysed by GDP-L-fucose synthase: LPB137_09905.

[UDP-GalNAcA biosynthesis, UDP-GlcNAc => UDP-GalNAcA (module M01036, partly present)]
1) UDP-N-acetyl-alpha-D-glucosamine => UDP-N-acetyl-2-amino-2-deoxy-D-glucuronate. UDP-N-acetyl-alpha-D-glucosamine + 2 NAD+ + H2O <=> UDP-N-acetyl-2-amino-2-deoxy-D-glucuronate + 2 NADH + 2 H+ (R00421, EC 1.1.1.136). Catalysed by UDP-N-acetyl-D-glucosamine/UDP-N-acetyl-D-galactosamine dehydrogenase: LPB137_09920.
2) UDP-N-acetyl-2-amino-2-deoxy-D-glucuronate <=> UDP-N-acetyl-D-galactosaminuronic acid. Reaction R08706. No gene is listed for this step.
3) From the substrate of step 1: UDP-N-acetyl-alpha-D-glucosamine => UDP-N-acetyl-D-galactosamine. Reaction R00418. No gene is listed for this step.
4) UDP-N-acetyl-D-galactosamine => UDP-N-acetyl-D-galactosaminuronic acid. UDP-N-acetyl-D-galactosamine + 2 NAD+ + H2O <=> UDP-N-acetyl-D-galactosaminuronic acid + 2 NADH + 2 H+ (R06894, EC 1.1.1.-). Catalysed by UDP-N-acetyl-D-glucosamine/UDP-N-acetyl-D-galactosamine dehydrogenase: LPB137_09920.

[Further reactions]
  UDP-2-acetamido-3-amino-2,3-dideoxy-alpha-D-glucuronate => UDP-2,3-diacetamido-2,3-dideoxy-alpha-D-glucuronate. Acetyl-CoA + UDP-2-acetamido-3-amino-2,3-dideoxy-alpha-D-glucuronate <=> CoA + UDP-2,3-diacetamido-2,3-dideoxy-alpha-D-glucuronate (R10100, EC 2.3.1.201). Catalysed by UDP-2-acetamido-3-amino-2,3-dideoxy-glucuronate N-acetyltransferase: LPB137_09865.
  UDP-N-acetyl-alpha-D-glucosamine <=> UDP-N-acetyl-D-mannosamine (R00420, EC 5.1.3.14). Catalysed by UDP-N-acetylglucosamine 2-epimerase (non-hydrolysing): LPB137_09890.
  D-Mannose 1-phosphate <=> GDP-mannose. GTP + D-Mannose 1-phosphate <=> Diphosphate + GDP-mannose (R00885, EC 2.7.7.13). Catalysed by mannose-1-phosphate guanylyltransferase: LPB137_09915.
  D-Glucose 1-phosphate <=> UDP-glucose. UTP + D-Glucose 1-phosphate <=> Diphosphate + UDP-glucose (R00289, EC 2.7.7.9). Catalysed by UTP--glucose-1-phosphate uridylyltransferase: LPB137_09735, LPB137_10345.
  N-Acetyl-alpha-D-glucosamine 1-phosphate => UDP-N-acetyl-alpha-D-glucosamine. UTP + N-Acetyl-alpha-D-glucosamine 1-phosphate <=> Diphosphate + UDP-N-acetyl-alpha-D-glucosamine (R00416, EC 2.7.7.23). Catalysed by bifunctional UDP-N-acetylglucosamine pyrophosphorylase / glucosamine-1-phosphate N-acetyltransferase: LPB137_13255.

[Other genes on the map]
  LPB137_10335: UDP-glucose 4-epimerase GalE [K01784; EC 5.1.3.2]

[Compounds on the reference map, across all species]
UDP-glucose; UDP-N-acetyl-alpha-D-glucosamine; UDP-alpha-D-galactose; D-Fructose 6-phosphate; GDP-mannose; D-Glucose 1-phosphate; CMP-N-acetylneuraminate; UDP-glucuronate; UDP-N-acetyl-D-galactosamine; N-Acetylneuraminate; D-Mannose 6-phosphate; GDP-L-fucose; CDP-glucose; UDP-D-galacturonate; D-Mannose 1-phosphate; N-Acetyl-D-mannosamine; dTDP-4-dehydro-beta-L-rhamnose; dTDP-glucose; UDP-N-acetyl-D-mannosamine; CDP-4-dehydro-6-deoxy-D-glucose; GDP-4-dehydro-6-deoxy-D-mannose; CDP-abequose; UDP-L-iduronate; GDP-6-deoxy-D-talose; GDP-6-deoxy-D-mannose; dTDP-6-deoxy-beta-L-talose; dTDP-L-rhamnose; CDP-3,6-dideoxy-D-glucose; CDP-3,6-dideoxy-D-mannose; UDP-alpha-D-galactofuranose; dTDP-4-amino-4,6-dideoxy-D-glucose; CDP-4-dehydro-3,6-dideoxy-D-glucose; dTDP-4-amino-4,6-dideoxy-D-galactose; N-Acetyl-alpha-D-glucosamine 1-phosphate; UDP-N-acetyl-2-amino-2-deoxy-D-glucuronate; UDP-2-acetamido-4-dehydro-2,6-dideoxyglucose; UDP-2-acetamido-4-amino-2,4,6-trideoxy-alpha-D-glucose; dTDP-4-acetamido-4,6-dideoxy-D-glucose; UDP-N-acetyl-D-mannosaminouronate; dTDP-D-fucose; dTDP-4-oxo-6-deoxy-D-glucose; dTDP-3-oxo-6-deoxy-D-glucose; dTDP-3-amino-3,6-dideoxy-D-glucose; UDP-N-acetyl-D-galactosaminuronic acid; CDP-4-dehydro-3,6-dideoxy-D-glucose epimer; CDP-ascarylose; UDP-2,3-diacetamido-2,3-dideoxy-alpha-D-glucuronate; UDP-2,3-diacetamido-2,3-dideoxy-alpha-D-mannuronate; UDP-2-acetamido-2,6-dideoxy-beta-L-arabino-hexos-4-ulose; dTDP-3-amino-3,6-dideoxy-alpha-D-galactopyranose; dTDP-3-dehydro-6-deoxy-alpha-D-galactopyranose; UDP-4-amino-4,6-dideoxy-N-acetyl-beta-L-altrosamine; UDP-2,4-bis(acetamido)-2,4,6-trideoxy-beta-L-altropyranose; 2,4-Bis(acetamido)-2,4,6-trideoxy-beta-L-altropyranose; Pseudaminic acid; CMP-pseudaminic acid; dTDP-3-acetamido-3,6-dideoxy-alpha-D-galactopyranose; UDP-2-acetamido-3-amino-2,3-dideoxy-alpha-D-glucuronate; UDP-2-acetamido-2-deoxy-alpha-D-ribo-hex-3-uluronate; dTDP-4-acetamido-4,6-dideoxy-alpha-D-galactose; GDP-4-dehydro-3,6-dideoxy-alpha-D-mannose; GDP-beta-L-colitose; GDP-4-amino-4,6-dideoxy-alpha-D-mannose; GDP-4-acetamido-4,6-dideoxy-alpha-D-mannose; dTDP-alpha-D-fucofuranose; UDP-2-acetamido-2,6-dideoxy-beta-L-talose; UDP-2-acetamido-2,6-dideoxy-beta-L-lyxo-4-hexulose; UDP-N-acetyl-beta-L-fucosamine; UDP-2-acetamido-2-deoxy-alpha-D-galacturonamide; UDP-2,3-dideoxy-2-acetamido-3-acetamidino-alpha-D-mannuronic acid; UDP-2-acetamido-4-(D-alanylamino)-2,4,6-trideoxy-alpha-D-glucopyranose; UDP-2-acetamido-4-(D-alanylamino)-2,4,6-trideoxy-alpha-D-mannopyranose; 2-Acetamido-4-(D-alanylamino)-2,4,6-trideoxy-D-mannopyranose; 5-N-Acetyl-7-N-(D-alanyl)-legionaminic acid; CMP-5-N-acetyl-7-N-(D-alanyl)-legionaminic acid; UDP-2,4-diacetamido-2,4,6-trideoxy-beta-L-idose; UDP-2,4-diacetamido-2,4,6-trideoxy-beta-L-gulose; 2,4-Diacetamido-2,4,6-trideoxy-beta-L-gulose; 5,7-Diacetamido-3,5,7,9-tetradeoxy-L-glycero-D-galacto-non-2-ulosonic acid; CMP-5,7-diacetamido-3,5,7,9-tetradeoxy-L-glycero-D-galacto-non-2-ulosonic acid; dTDP-3-acetamido-3,6-dideoxy-alpha-D-glucose; UDP-2-acetamido-2,6-dideoxy-beta-L-mannose; UDP-2-acetamido-2,6-dideoxy-beta-L-glucose; UDP-2-acetamido-2,6-dideoxy-alpha-D-galactose; UDP-2-acetamido-2,6-dideoxy-alpha-D-glucose; UDP-2,6-dideoxy-2-acetamidino-beta-L-galactose; UDP-4-amino-4,6-dideoxy-N-acetyl-beta-L-idosamine; GDP-N-formyl-alpha-D-perosamine; UDP-2-acetamido-4-amino-2,4,6-trideoxy-D-galactose; UDP-2-acetamido-2-deoxy-L-altruronic acid

[Modules complete in this genome]
  CMP-KDO biosynthesis, ribulose-5P => CMP-KDO (M00063)
  ADP-LDmanHep biosynthesis, sedoheptulose-7P => ADP-LDmanHep (M00064)
  dTDP-L-Rha biosynthesis, Glc-1P => dTDP-L-Rha (M00793)
  GDP-L-Fuc biosynthesis, GDP-Man => GDP-L-Fuc (M01016)

[Related pathways]
  Amino sugar and nucleotide sugar metabolism
